Glutamine biosynthesis in endosymbiont of Acanthamoeba UWC8

Genome GCF_000730245.1 (Alphaproteobacteria); 2 of 6 orthologous groups present.

- GlnA, Glutamine synthetase (COG0174; EC 6.3.1.2): I862_RS01875 (WP_038538343.1, 291 aa), I862_RS06830 (WP_267880543.1, 469 aa)
- GltD, NADPH-dependent glutamate synthase small chain (COG0493; EC 1.4.1.13): I862_RS03630 (WP_038539031.1, 1119 aa)
Not found in this genome: GdhA (COG0334), GltB1 (COG0067), GltB2 (COG0069), GltB3 (COG0070)
